tRNA modification in Flavonifractor plautii YL31

Genome GCF_001688625.2 (Clostridia); 35 of 67 orthologous groups present.

- DusA, tRNA-dihydrouridine synthase (COG0042; EC 1.3.1.91): A4U99_RS03470 (WP_065535727.1, 308 aa), A4U99_RS07430 (WP_065535753.1, 311 aa)
  (1) 5,6-dihydrouridine(20) in tRNA + NADP(+) = uridine(20) in tRNA + NADPH + H(+). (2) 5,6-dihydrouridine(20) in tRNA + NAD(+) = uridine(20) in tRNA + NADH + H(+)
- MiaA, tRNA A37 N6-isopentenylltransferase MiaA (COG0324; EC 2.5.1.75): A4U99_RS02970 (WP_065533996.1, 298 aa)
  adenosine(37) in tRNA + dimethylallyl diphosphate = N(6)-dimethylallyladenosine(37) in tRNA + diphosphate
- MiaB, tRNA A37 methylthiotransferase MiaB (COG0621; EC 2.8.4.3): A4U99_RS02175 (WP_065533925.1, 430 aa), A4U99_RS11735 (WP_065534949.1, 439 aa), A4U99_RS18185 (WP_065535647.1, 467 aa)
  N(6)-dimethylallyladenosine(37) in tRNA + (sulfur carrier)-SH + AH2 + 2 S-adenosyl-L-methionine = 2-methylsulfanyl-N(6)-dimethylallyladenosine(37) in tRNA + (sulfur carrier)-H + 5'-deoxyadenosine + L-methionine + A + S-adenosyl-L-homocysteine + 2 H(+)
- TsaB, tRNA A37 threonylcarbamoyladenosine modification protein TsaB (COG1214): A4U99_RS08775 (WP_065534649.1, 261 aa)
- TsaC, tRNA A37 threonylcarbamoyladenosine synthetase subunit TsaC/SUA5/YrdC (COG0009; EC 2.7.7.87): A4U99_RS08840 (WP_065534657.1, 338 aa)
  L-threonine + hydrogencarbonate + ATP = L-threonylcarbamoyladenylate + diphosphate + H2O
- TsaD, tRNA A37 threonylcarbamoyltransferase TsaD (COG0533; EC 2.3.1.234): A4U99_RS09845 (WP_009256820.1, 309 aa), A4U99_RS11660 (WP_065534938.1, 336 aa)
  L-threonylcarbamoyladenylate + adenosine(37) in tRNA = N(6)-L-threonylcarbamoyladenosine(37) in tRNA + AMP + H(+)
- TsaE, tRNA A37 threonylcarbamoyladenosine biosynthesis protein TsaE (COG0802): A4U99_RS08780 (WP_065534650.1, 142 aa)
- TcdA, tRNA A37 threonylcarbamoyladenosine dehydratase (COG1179): A4U99_RS08280 (WP_009259904.1, 238 aa)
- TrmB, tRNA G46 N7-methylase TrmB (COG0220; EC 2.1.1.33): A4U99_RS12400 (WP_070103446.1, 223 aa)
  guanosine(46) in tRNA + S-adenosyl-L-methionine = N(7)-methylguanosine(46) in tRNA + S-adenosyl-L-homocysteine
- TrmD, tRNA G37 N-methylase TrmD (COG0336; EC 2.1.1.228): A4U99_RS09970 (WP_021631157.1, 249 aa)
  guanosine(37) in tRNA + S-adenosyl-L-methionine = N(1)-methylguanosine(37) in tRNA + S-adenosyl-L-homocysteine + H(+)
- MnmA, tRNA U34 2-thiouridine synthase MnmA/TrmU, contains the PP-loop ATPase domain (COG0482; EC 2.8.1.13): A4U99_RS10570 (WP_065534828.1, 368 aa), A4U99_RS18125 (WP_065535639.1, 334 aa)
  S-sulfanyl-L-cysteinyl-[protein] + uridine(34) in tRNA + AH2 + ATP = 2-thiouridine(34) in tRNA + L-cysteinyl-[protein] + A + AMP + diphosphate + H(+)
- MnmE, tRNA U34 5-carboxymethylaminomethyl modifying GTPase MnmE/TrmE (COG0486): A4U99_RS02110 (WP_065533918.1, 456 aa)
- MnmG, tRNA U34 5-carboxymethylaminomethyl modifying enzyme MnmG/GidA (COG0445): A4U99_RS18130 (WP_065535640.1, 621 aa)
- PcnB, tRNA nucleotidyltransferase/poly(A) polymerase (COG0617; EC 2.7.7.72): A4U99_RS05550 (WP_065534306.1, 334 aa)
  a tRNA precursor + 2 CTP + ATP = a tRNA with a 3' CCA end + 3 diphosphate
- QueA, S-adenosylmethionine:tRNA-ribosyltransferase-isomerase (queuine synthetase) (COG0809; EC 2.4.99.17): A4U99_RS09765 (WP_065534748.1, 341 aa)
  7-aminomethyl-7-carbaguanosine(34) in tRNA + S-adenosyl-L-methionine = epoxyqueuosine(34) in tRNA + adenine + L-methionine + 2 H(+)
- QueE, 7-carboxy-7-deazaguanine synthase NrdG/QueE (COG0602; EC:4.3.99.3): A4U99_RS07090 (WP_065534479.1, 172 aa)
  6-carboxy-5,6,7,8-tetrahydropterin + H(+) = 7-carboxy-7-carbaguanine + NH4(+)
- QueG, Epoxyqueuosine reductase QueG (queuosine biosynthesis) (COG1600; EC 1.17.99.6): A4U99_RS01425 (WP_065533845.1, 274 aa), A4U99_RS07515 (WP_065534528.1, 400 aa)
  epoxyqueuosine(34) in tRNA + AH2 = queuosine(34) in tRNA + A + H2O
- SpoU, tRNA G18 (ribose-2'-O)-methylase SpoU (COG0566; EC 2.1.1.34): A4U99_RS01355 (WP_009257896.1, 255 aa), A4U99_RS10800 (WP_065535771.1, 276 aa), A4U99_RS13140 (WP_065535107.1, 252 aa)
  guanosine(18) in tRNA + S-adenosyl-L-methionine = 2'-O-methylguanosine(18) in tRNA + S-adenosyl-L-homocysteine + H(+)
- TadA, tRNA(Arg) A34 adenosine deaminase TadA (COG0590; EC 3.5.4.33): A4U99_RS00155 (WP_065533712.1, 147 aa)
  adenosine(34) in tRNA + H2O + H(+) = inosine(34) in tRNA + NH4(+)
- RluF, tRNA(Tyr)-35 pseudouridylate synthase RluF (COG1187): A4U99_RS09260 (WP_065534699.1, 230 aa), A4U99_RS13215 (WP_065535115.1, 234 aa)
- Tgt, Queuine/archaeosine tRNA-ribosyltransferase (COG0343; EC 2.4.2.29): A4U99_RS09730 (WP_065534743.1, 376 aa)
  7-aminomethyl-7-carbaguanine + guanosine(34) in tRNA = 7-aminomethyl-7-carbaguanosine(34) in tRNA + guanine
- TilS, tRNA(Ile)-lysidine synthase TilS/MesJ or tRNA-C32 2-thiocytidine synthase TtcA (COG0037; EC 6.3.4.19;EC 2.8.1.-): A4U99_RS00880 (WP_054339418.1, 456 aa), A4U99_RS02130 (WP_065533920.1, 252 aa)
  cytidine(34) in tRNA(Ile2) + L-lysine + ATP = lysidine(34) in tRNA(Ile2) + AMP + diphosphate + H(+)
- TmcAL, tRNA(Met) C34-N4-acetylcytidine synthase TmcAL (COG1323; EC 6.3.4.-): A4U99_RS04110 (WP_065534118.1, 391 aa)
- Trm4, tRNA-C34 or C48 C5-methylase Trm4/Trm9 (COG0144; EC:2.1.1.229;EC 2.1.1.-): A4U99_RS09390 (WP_065534711.1, 436 aa)
  5-(carboxymethyl)uridine(34) in tRNA + S-adenosyl-L-methionine = 5-(2-methoxy-2-oxoethyl)uridine(34) in tRNA + S-adenosyl-L-homocysteine
- TrmA, tRNA/tmRNA/rRNA uracil-C5-methylase, TrmA/RlmC/RlmD family (COG2265; EC 2.1.1.35;EC 2.1.1.189;EC 2.1.1.190): A4U99_RS17855 (WP_065535614.1, 389 aa), A4U99_RS17860 (WP_065535615.1, 450 aa)
  uridine(54) in tRNA + S-adenosyl-L-methionine = 5-methyluridine(54) in tRNA + S-adenosyl-L-homocysteine + H(+); uridine(747) in 23S rRNA + S-adenosyl-L-methionine = 5-methyluridine(747) in 23S rRNA + S-adenosyl-L-homocysteine + H(+); uridine(1939) in 23S rRNA + S-adenosyl-L-methionine = 5-methyluridine(1939) in 23S rRNA + S-adenosyl-L-homocysteine + H(+)
- TrmFO, Folate-dependent tRNA-U54 methylase TrmFO/GidA (COG1206; EC 2.1.1.74): A4U99_RS13115 (WP_065535102.1, 434 aa)
  (1) uridine(54) in tRNA + (6R)-5,10-methylene-5,6,7,8-tetrahydrofolate + NADH + H(+) = 5-methyluridine(54) in tRNA + (6S)-5,6,7,8-tetrahydrofolate + NAD(+). (2) uridine(54) in tRNA + (6R)-5,10-methylene-5,6,7,8-tetrahydrofolate + NADPH + H(+) = 5-methyluridine(54) in tRNA + (6S)-5,6,7,8-tetrahydrofolate + NADP(+)
- Dcm, tRNA-C38 C5-methylase DNMT2/TRDMT1 (COG0270; EC 2.1.1.204): A4U99_RS01555 (WP_065533862.1, 341 aa), A4U99_RS02635 (WP_009260010.1, 438 aa), A4U99_RS04640 (WP_084461907.1, 390 aa)
  cytidine(38) in tRNA + S-adenosyl-L-methionine = 5-methylcytidine(38) in tRNA + S-adenosyl-L-homocysteine + H(+)
- TapT, tRNA-U47 aminocarboxypropyltransferase TapT (COG1187; EC:2.5.1.25): A4U99_RS09260 (WP_065534699.1, 230 aa), A4U99_RS13215 (WP_065535115.1, 234 aa)
  a uridine in tRNA + S-adenosyl-L-methionine = a 3-[(3S)-3-amino-3-carboxypropyl]uridine in tRNA + S-methyl-5'-thioadenosine + H(+)
- TrmK, tRNA-A22 N1-methylase (COG2384; EC 2.1.1.217): A4U99_RS09655 (WP_065534736.1, 237 aa)
  adenosine(22) in tRNA + S-adenosyl-L-methionine = N(1)-methyladenosine(22) in tRNA + S-adenosyl-L-homocysteine + H(+)
- TrmL, tRNA(Leu) C34 or U34 (ribose-2'-O)-methylase TrmL, contains SPOUT domain (COG0219; EC 2.1.1.207): A4U99_RS02070 (WP_065533914.1, 163 aa)
  (1) cytidine(34) in tRNA + S-adenosyl-L-methionine = 2'-O-methylcytidine(34) in tRNA + S-adenosyl-L-homocysteine + H(+). (2) 5-carboxymethylaminomethyluridine(34) in tRNA(Leu) + S-adenosyl-L-methionine = 5-carboxymethylaminomethyl-2'-O-methyluridine(34) in tRNA(Leu) + S-adenosyl-L-homocysteine + H(+)
- TrmN6, tRNA1(Val) A37 N6-methylase TrmN6 (COG4123; EC 2.1.1.223): A4U99_RS03570 (WP_065534048.1, 215 aa)
  adenosine(37) in tRNA1(Val) + S-adenosyl-L-methionine = N(6)-methyladenosine(37) in tRNA1(Val) + S-adenosyl-L-homocysteine + H(+)
- TrmO, tRNA (Thr-GGU) A37 N6-methylase (COG1720; EC 2.1.1.-): A4U99_RS00545 (WP_065533744.1, 232 aa), A4U99_RS01345 (WP_087360443.1, 158 aa)
- Trm14, tRNA-G6 N2-methylase Trm14 (COG0116; EC 2.1.1.256): A4U99_RS16845 (WP_236940167.1, 372 aa)
  guanosine(6) in tRNA + S-adenosyl-L-methionine = N(2)-methylguanosine(6) in tRNA + S-adenosyl-L-homocysteine + H(+)
- TruA, tRNA-U38,U39,U40 pseudouridine synthase TruA (COG0101; EC 5.4.99.12): A4U99_RS08475 (WP_065534615.1, 249 aa)
  uridine(38/39/40) in tRNA = pseudouridine(38/39/40) in tRNA
- TruB, tRNA-U55 pseudouridine synthase TruB (COG0130; EC 5.4.99.25): A4U99_RS16885 (WP_055180919.1, 288 aa)
  uridine(55) in tRNA = pseudouridine(55) in tRNA
Not found in this genome: MiaE (COG4445), Bud32 (COG3642), Pcc1 (COG2892), Trm11 (COG1041), MnmC (COG4121), QueC (COG0603), QueD (COG0720), QueFC (COG0780), CCA1 (COG1746), Cgi121 (COG1617), Gcd14 (COG2519), Pus10 (COG1258), SEN2 (COG1676), SelU (COG2603), Tan1 (COG1818), Thg1 (COG4021), TiaS (COG1571), TmcA (COG1444), Trl1 (COG5324), Trm5 (COG2520), Trm7 (COG0293), TrmJ (COG0565), CmoB (COG0500), CmoM (COG2227), TrmR (COG4122), TrmY (COG1901), Trm1 (COG1867), Trm10 (COG2419), TruD (COG0585), Tyw1 (COG0731), Tyw3 (COG1590),  (COG2117)
